L-arabinose degradation via L-ribulose in Paenibacillus lautus

Class: Carbohydrate degradation. Proteins placed by automatic annotation (unreviewed entries).

Sub-pathway: D-xylulose 5-phosphate from L-arabinose (bacterial route)
Step 1 of 3: L-arabinose isomerase (EC 5.3.1.4). Genes: araA (D5F53_21445, A0A385TQ52)
  beta-L-arabinopyranose = L-ribulose [RHEA:14821]
Step 2 of 3: ribulokinase (EC 2.7.1.16). Genes: araB (D5F53_21430, A0A385TMJ4)
  D-ribulose + ATP = D-ribulose 5-phosphate + ADP + H(+) [RHEA:17601]
  L-ribulose + ATP = L-ribulose 5-phosphate + ADP + H(+) [RHEA:22072]
Step 2 of 3: ribulokinase (EC 2.7.1.16). Genes: araB (D5F53_11290, A0A385TN27)
  L-ribulose + ATP = L-ribulose 5-phosphate + ADP + H(+) [RHEA:22072]
  D-ribulose + ATP = D-ribulose 5-phosphate + ADP + H(+) [RHEA:17601]
